MapMan bin: Nutrient uptake > nitrogen assimilation > nitrate assimilation
Species: Petunia axillaris
Database: MapMan bin assignment (PLAZA 5.0)
Identifier: 25.1.3
Parent bin: Nutrient uptake > nitrogen assimilation
Child terms with annotated genes: Nutrient uptake > nitrogen assimilation > nitrate assimilation > nitrate reductase (2); Nutrient uptake > nitrogen assimilation > nitrate assimilation > nitrite reductase (2)

Nutrient uptake > nitrogen assimilation > nitrate assimilation > nitrate reductase (2):
Peaxi162Scf00476g00046, Peaxi162Scf00476g00632

Nutrient uptake > nitrogen assimilation > nitrate assimilation > nitrite reductase (2):
Peaxi162Scf00003g01630, Peaxi162Scf00016g01734
